RNA processing > organelle machinery > RNA modification > C-to-U RNA editing > PPR-type RNA editing factor activities > RNA editing factor (OTP87)
Coffea canephora, MapMan bin assignment (PLAZA 5.0)

Identifier: 16.11.3.3.4.28
Parent bin: RNA processing > organelle machinery > RNA modification > C-to-U RNA editing > PPR-type RNA editing factor activities

Genes assigned to this bin (1):
- Cc04_g16690
